Organism: Actinidia chinensis
Source: MapMan bin assignment (PLAZA 5.0)

Genes assigned to this bin (1):
- Actinidia09721

MapMan bin: Chromatin organisation > nucleosome remodeling > other chromatin remodeling activities > Rad5/16-like group > chromatin remodeling factor (Rad5-like)
Identifier: 12.4.8.3.2
Parent bin: Chromatin organisation > nucleosome remodeling > other chromatin remodeling activities > Rad5/16-like group
